A KEGG organism pathway
Organism: Sporosarcina ureae (Prokaryotes > Bacteria > Bacilli > Sporosarcina)
The steps and any description are KEGG's general ones. This genome's genes are matched to them by orthology.
Only part of this genome's gene assignments is listed here.

Reactions:
- 3-[(3aS,4S,5R,7aS)-5-Hydroxy-7a-methyl-1-oxooctahydro-1H-inden-4-yl]-3-oxopropanoyl-CoA => Acetyl-CoA + (3aS,4S,5R,7aS)-5-Hydroxy-7a-methyl-1-oxooctahydro-1H-indene-4-carboxyl-CoA. 3-[(3aS,4S,5R,7aS)-5-Hydroxy-7a-methyl-1-oxooctahydro-1H-inden-4-yl]-3-oxopropanoyl-CoA + CoA <=> (3aS,4S,5R,7aS)-5-Hydroxy-7a-methyl-1-oxooctahydro-1H-indene-4-carboxyl-CoA + Acetyl-CoA (R13479, EC 2.3.1.16). Catalysed by acetyl-CoA acyltransferase: SporoP32a_04530.
- 9-Carboxy-6-methyl-3,7-dioxononanoyl-CoA => Acetyl-CoA + 7-Carboxy-4-methyl-5-oxoheptanoyl-CoA. 9-Carboxy-6-methyl-3,7-dioxononanoyl-CoA + CoA <=> 7-Carboxy-4-methyl-5-oxoheptanoyl-CoA + Acetyl-CoA (R13483, EC 2.3.1.16). Catalysed by acetyl-CoA acyltransferase: SporoP32a_04530.
- 3,24-Dioxocholest-4-en-26-oyl-CoA => Propanoyl-CoA + 3-Oxochol-4-en-24-oyl-CoA. 3,24-Dioxocholest-4-en-26-oyl-CoA + CoA <=> 3-Oxochol-4-en-24-oyl-CoA + Propanoyl-CoA (R13467, EC 2.3.1.16). Catalysed by acetyl-CoA acyltransferase: SporoP32a_04530.
- 3,22-Dioxochol-4-en-24-oyl-CoA => Acetyl-CoA + 3-Oxopregnene-20-carboxyl-CoA. 3,22-Dioxochol-4-en-24-oyl-CoA + CoA <=> 3-Oxopregnene-20-carboxyl-CoA + Acetyl-CoA (R13471, EC 2.3.1.16). Catalysed by acetyl-CoA acyltransferase: SporoP32a_04530.

This pathway is Steroid degradation - Sporosarcina ureae.
KEGG pathway sure00984
Class: Metabolism > Xenobiotics biodegradation and metabolism
